Peptidoglycan biosynthesis - Phocaeicola vulgatus
KEGG pathway bvu00550
Organism: Phocaeicola vulgatus (Prokaryotes > Bacteria > Bacteroidota > Phocaeicola)
Genes are placed on KEGG's reference pathway by orthology. The organism may not use every step.
Class: Metabolism > Glycan biosynthesis and metabolism

Peptidoglycan is a macromolecule made of long aminosugar strands cross-linked by short peptides. It forms the cell wall in bacteria surrounding the cytoplasmic membrane. The glycan strands are typically comprised of repeating N-acetylglucosamine (GlcNAc) and N-acetylmuramic acid (MurNAc) disaccharides. Each MurNAc is linked to a peptide of three to five amino acid residues. Disaccharide subunits are first assembled on the cytoplasmic side of the bacterial membrane on a polyisoprenoid anchor (lipid I and II). Polymerization of disaccharide subunits by transglycosylases and cross-linking of glycan strands by transpeptidases occur on the other side of the membrane. Bacterial cell wall biosynthesis inhibitors form a major class of antibiotics.

Reactions
* UDP-N-acetyl-alpha-D-glucosamine => UDP-N-acetyl-3-(1-carboxyvinyl)-D-glucosamine. Phosphoenolpyruvate + UDP-N-acetyl-alpha-D-glucosamine <=> UDP-N-acetyl-3-(1-carboxyvinyl)-D-glucosamine + Orthophosphate (R00660, EC 2.5.1.7). Catalysed by UDP-N-acetylglucosamine 1-carboxyvinyltransferase: BVU_1648.
* UDP-N-acetyl-3-(1-carboxyvinyl)-D-glucosamine => UDP-N-acetylmuramate. UDP-N-acetylmuramate + NAD+ <=> UDP-N-acetyl-3-(1-carboxyvinyl)-D-glucosamine + NADH + H+ (R03191, EC 1.3.1.98). Catalysed by UDP-N-acetylmuramate dehydrogenase: BVU_2239.
* UDP-N-acetylmuramate => UDP-N-acetylmuramoyl-L-alanine. ATP + UDP-N-acetylmuramate + L-Alanine <=> ADP + Orthophosphate + UDP-N-acetylmuramoyl-L-alanine (R03193, EC 6.3.2.8). Catalysed by UDP-N-acetylmuramate--alanine ligase: BVU_1396.
* UDP-N-acetylmuramoyl-L-alanine => UDP-N-acetylmuramoyl-L-alanyl-D-glutamate. ATP + UDP-N-acetylmuramoyl-L-alanine + D-Glutamate <=> ADP + Orthophosphate + UDP-N-acetylmuramoyl-L-alanyl-D-glutamate (R02783, EC 6.3.2.9). Catalysed by UDP-N-acetylmuramoylalanine--D-glutamate ligase: BVU_1399.
* UDP-N-acetylmuramoyl-L-alanyl-gamma-D-glutamyl-L-lysine + D-Alanyl-D-alanine => UDPMurNAc(oyl-L-Ala-D-gamma-Glu-L-Lys-D-Ala-D-Ala). ATP + UDP-N-acetylmuramoyl-L-alanyl-gamma-D-glutamyl-L-lysine + D-Alanyl-D-alanine <=> ADP + Orthophosphate + UDPMurNAc(oyl-L-Ala-D-gamma-Glu-L-Lys-D-Ala-D-Ala) (R04573, EC 6.3.2.10). Catalysed by Alr-MurF fusion protein: BVU_1765; UDP-N-acetylmuramoyl-tripeptide--D-alanyl-D-alanine ligase: BVU_0516.
* UDPMurNAc(oyl-L-Ala-D-gamma-Glu-L-Lys-D-Ala-D-Ala) + di-trans,poly-cis-Undecaprenyl phosphate => MurAc(oyl-L-Ala-D-gamma-Glu-L-Lys-D-Ala-D-Ala)-diphospho-undecaprenol. UDPMurNAc(oyl-L-Ala-D-gamma-Glu-L-Lys-D-Ala-D-Ala) + di-trans,poly-cis-Undecaprenyl phosphate <=> UMP + MurAc(oyl-L-Ala-D-gamma-Glu-L-Lys-D-Ala-D-Ala)-diphospho-undecaprenol (R05629, EC 2.7.8.13). Catalysed by phospho-N-acetylmuramoyl-pentapeptide-transferase: BVU_1400.
* MurAc(oyl-L-Ala-D-gamma-Glu-L-Lys-D-Ala-D-Ala)-diphospho-undecaprenol => Undecaprenyl-diphospho-N-acetylmuramoyl-(N-acetylglucosamine)-L-alanyl-gamma-D-glutamyl-L-lysyl-D-alanyl-D-alanine. MurAc(oyl-L-Ala-D-gamma-Glu-L-Lys-D-Ala-D-Ala)-diphospho-undecaprenol + UDP-N-acetyl-alpha-D-glucosamine <=> Undecaprenyl-diphospho-N-acetylmuramoyl-(N-acetylglucosamine)-L-alanyl-gamma-D-glutamyl-L-lysyl-D-alanyl-D-alanine + UDP (R05662, EC 2.4.1.227). Catalysed by UDP-N-acetylglucosamine--N-acetylmuramyl-(pentapeptide) pyrophosphoryl-undecaprenol N-acetylglucosamine transferase: BVU_1397.
* UDP-N-acetylmuramoyl-L-alanyl-D-glutamate => UDP-N-acetylmuramoyl-L-alanyl-gamma-D-glutamyl-meso-2,6-diaminopimelate. ATP + UDP-N-acetylmuramoyl-L-alanyl-D-glutamate + meso-2,6-Diaminoheptanedioate <=> ADP + Orthophosphate + UDP-N-acetylmuramoyl-L-alanyl-gamma-D-glutamyl-meso-2,6-diaminopimelate (R02788, EC 6.3.2.13). Catalysed by UDP-N-acetylmuramoyl-L-alanyl-D-glutamate--2,6-diaminopimelate ligase: BVU_1401.
* UDP-N-acetylmuramoyl-L-alanyl-gamma-D-glutamyl-meso-2,6-diaminopimelate + D-Alanyl-D-alanine => UDP-N-acetylmuramoyl-L-alanyl-D-glutamyl-6-carboxy-L-lysyl-D-alanyl-D-alanine. ATP + UDP-N-acetylmuramoyl-L-alanyl-gamma-D-glutamyl-meso-2,6-diaminopimelate + D-Alanyl-D-alanine <=> ADP + Orthophosphate + UDP-N-acetylmuramoyl-L-alanyl-D-glutamyl-6-carboxy-L-lysyl-D-alanyl-D-alanine (R04617, EC 6.3.2.10). Catalysed by Alr-MurF fusion protein: BVU_1765; UDP-N-acetylmuramoyl-tripeptide--D-alanyl-D-alanine ligase: BVU_0516.
* UDP-N-acetylmuramoyl-L-alanyl-D-glutamyl-6-carboxy-L-lysyl-D-alanyl-D-alanine + di-trans,poly-cis-Undecaprenyl phosphate => Undecaprenyl-diphospho-N-acetylmuramoyl-L-alanyl-D-glutamyl-meso-2,6-diaminopimeloyl-D-alanyl-D-alanine. UDP-N-acetylmuramoyl-L-alanyl-D-glutamyl-6-carboxy-L-lysyl-D-alanyl-D-alanine + di-trans,poly-cis-Undecaprenyl phosphate <=> UMP + Undecaprenyl-diphospho-N-acetylmuramoyl-L-alanyl-D-glutamyl-meso-2,6-diaminopimeloyl-D-alanyl-D-alanine (R05630, EC 2.7.8.13). Catalysed by phospho-N-acetylmuramoyl-pentapeptide-transferase: BVU_1400.
* Undecaprenyl-diphospho-N-acetylmuramoyl-L-alanyl-D-glutamyl-meso-2,6-diaminopimeloyl-D-alanyl-D-alanine => Undecaprenyl-diphospho-N-acetylmuramoyl-(N-acetylglucosamine)-L-alanyl-D-glutamyl-meso-2,6-diaminopimeloyl-D-alanyl-D-alanine. Undecaprenyl-diphospho-N-acetylmuramoyl-L-alanyl-D-glutamyl-meso-2,6-diaminopimeloyl-D-alanyl-D-alanine + UDP-N-acetyl-alpha-D-glucosamine <=> Undecaprenyl-diphospho-N-acetylmuramoyl-(N-acetylglucosamine)-L-alanyl-D-glutamyl-meso-2,6-diaminopimeloyl-D-alanyl-D-alanine + UDP (R05032, EC 2.4.1.227). Catalysed by UDP-N-acetylglucosamine--N-acetylmuramyl-(pentapeptide) pyrophosphoryl-undecaprenol N-acetylglucosamine transferase: BVU_1397.
* UDP-N-acetyl-3-(1-carboxyvinyl)-D-glucosamine => UDP-N-acetylmuramate. UDP-N-acetylmuramate + NADP+ <=> UDP-N-acetyl-3-(1-carboxyvinyl)-D-glucosamine + NADPH + H+ (R03192, EC 1.3.1.98). Catalysed by UDP-N-acetylmuramate dehydrogenase: BVU_2239.
* D-Alanine <=> D-Alanyl-D-alanine. ATP + 2 D-Alanine <=> ADP + Orthophosphate + D-Alanyl-D-alanine (R01150, EC 6.3.2.4). Catalysed by D-alanine-D-alanine ligase: BVU_0547.
* trans,trans-Farnesyl diphosphate => di-trans,poly-cis-Undecaprenyl diphosphate. trans,trans-Farnesyl diphosphate + 8 Isopentenyl diphosphate <=> di-trans,poly-cis-Undecaprenyl diphosphate + 8 Diphosphate (R06447, EC 2.5.1.31). Catalysed by undecaprenyl diphosphate synthase: BVU_0866.
* di-trans,poly-cis-Undecaprenyl diphosphate => di-trans,poly-cis-Undecaprenyl phosphate. di-trans,poly-cis-Undecaprenyl diphosphate + H2O <=> di-trans,poly-cis-Undecaprenyl phosphate + Orthophosphate (R05627, EC 3.6.1.27). Catalysed by undecaprenyl-diphosphatase: BVU_1171; undecaprenyl-diphosphatase: BVU_3293.

Other genes on the map
* BVU_3344: glycosyltransferase family 51, candidate monofunctional peptidoglycan glycosyltransferase [K03814; EC 2.4.99.28]
* BVU_3336: glycosyltransferase family 51, candidate bifunctional family GT51 beta-glycosyltransferase/PBP transpeptidase [K05366; EC 2.4.99.28, 3.4.16.4]
* BVU_1398: rod shape-determining protein rodA [K03588; EC 2.4.99.28]
* BVU_1826: rod shape-determining protein [K05837; EC 2.4.99.28]
* BVU_1825: penicillin-binding protein 2 [K05515; EC 3.4.16.4]
* BVU_1402: penicillin-binding protein [K03587; EC 3.4.16.4]
* BVU_1108: putative exported D-alanyl-D-alanine carboxypeptidase penicillin-binding protein [K07259; EC 3.4.16.4, 3.4.21.-]
